One subsystem of Chlorella Ohadii GEM (fayazsoleymani/c_ohadii_GEM), a genome-scale metabolic model of Chlorella ohadii: 9 reactions and 19 genes.
The model file names no subsystems; reactions are grouped by the subsystem or pathway that their identifiers have in BiGG, VMH, KEGG or MetaCyc, so a group may be only a fragment of its pathway.

reaction | equation | compartment | EC | gene rule | PMID
NAD+-dependent isocitrate dehydrogenase | D-threo-isocitrate [mitochondrion] + NAD+ [mitochondrion] + 7.55822e-06 prot_KAI7844692.1 [0] → CO2 [mitochondrion] + NADH [mitochondrion] + 2-oxoglutarate [mitochondrion] | several | 1.1.1.286, 1.1.1.41 | KAI7838779.1 | -
1-18:3-2-18:2-monogalactosyldiacylglycerol desaturase | 1-18:3-2-18:2-monogalactosyldiacylglycerol + 2 Reduced-ferredoxins + 2 H+ + oxygen → 1-18:3-2-18:3-monogalactosyldiacylglycerol + 2 Oxidized-ferredoxins + 2 H2O | thylakoidPlastid | 1.14.99.35 | KAI7841385.1 | -
N6-(Delta2-isopentenyl)-adenosine 5'-monophosphate phosphoribohydrolase | N6-(Delta2-isopentenyl)-adenosine 5'-monophosphate + H2O → CPD-15317 + N6-dimethylallyladenine | cytoplasm | - | KAI7839678.1 | -
acyl-CoA oxidase;fatty-acyl coenzyme A oxidase | cis-5-enoyl-CoA + oxygen → trans-2-cis-5-dienoyl-CoA + hydrogen peroxide | peroxisome | 1.3.3.6 | KAI7838260.1 and KAI7838456.1 and KAI7839891.1 and KAI7841362.1 and KAI7841971.1 | -
glycoprotein endo-alpha-1,2-mannosidase | H2O + GlcMan9GlcNAc2-proteins → D-glucosyl-alpha(1rarr3)- alpha-D-mannose + Man8-GlcNAc2-protein-A123B12 | cytoplasm | 3.2.1.130 | KAI7837064.1 | -
spermidine:eIF5A lysine 4-aminobutyltransferase (propane-1,3-diamine-forming);deoxyhypusine synthase | EIF5A-LYSINE [cytoplasm] + spermidine [cytoplasm] + 2.12552e-05 prot_KAI7841107.1 [0] → propane-1,3-diamine [cytoplasm] + CPD-9973 [cytoplasm] + H+ [cytoplasm] | several | 2.5.1.46 | KAI7843986.1 | -
tRXN_C05759_mi_ch | 3-Oxotetradecanoyl-[acp] [mitochondrion] → 3-Oxotetradecanoyl-[acp] [chloroplast] | several | - | - | -
3oxoacyl-acp synthase (c18:0) | Malonyl-[acyl-carrier protein] + hexadecanoyl-acp → 3-oxo-stearoyl-ACPs + Acyl-carrier protein + CO2 | cytoplasm | - | KAI7840743.1 or (KAI7839836.1 and KAI7841988.1) or KAI7838733.1 or KAI7840744.1 or KAI7836640.1 or KAI7844434.1 | - Closed in the default model.
serine hydroxymethyltransferase;5,10-methylenetetrahydrofolate:glycine hydroxymethyltransferase_cytoplasm | L-serine + THF-GLU-N → glycine + METHYLENE-THF-GLU-N + H2O | cytoplasm | - | KAI7836287.1 or KAI7844416.1 | - Closed in the default model.

Genes: KAI7838779.1, KAI7841385.1, KAI7839678.1, KAI7838260.1, KAI7838456.1, KAI7839891.1, KAI7841362.1, KAI7841971.1, KAI7837064.1, KAI7843986.1, KAI7840743.1, KAI7839836.1, KAI7841988.1, KAI7838733.1, KAI7840744.1, KAI7836640.1, KAI7844434.1, KAI7836287.1, KAI7844416.1

Subsystem: TCA cycle II (plants and fungi)